EMBL GEMs Paenibacillus catalpae CGMCC 1 10784: Transport, Outer Membrane
Organism: Paenibacillus catalpae CGMCC 1 10784
14 reactions and 2 genes.
The model file names no subsystems; reactions are grouped by the subsystem or pathway that their identifiers have in BiGG, VMH, KEGG or MetaCyc, so a group may be only a fragment of its pathway.

- 2-Dehydro-D-gluconate [extracellular space] ⇌ 2-Dehydro-D-gluconate [periplasm]. Ketogluconate transport via diffusion  extracellular to periplasm, no gene assigned.
- 3,4-Dihydroxybenzoate [extracellular space] ⇌ 3,4-Dihydroxybenzoate [periplasm]. 3,4DHBZt2, no gene assigned.
- 3-Methylbutanoic acid [extracellular space] ⇌ 3-Methylbutanoic acid [periplasm]. 3-methylbutanoic acid transport via diffusion (extracellular to periplasm), encoded by WP_091190853.1.
- 3-Oxoadipate [extracellular space] ⇌ 3-Oxoadipate [periplasm]. 3OXOADPt LPAREN ex RPAREN, no gene assigned.
- 4-Hydroxybenzoate [extracellular space] ⇌ 4-Hydroxybenzoate [periplasm]. 4-Hydroxybenzoate transport (extracellular), encoded by WP_091190853.1.
- Adenosine [extracellular space] ⇌ Adenosine [periplasm]. Adenosine transport via diffusion (extracellular to periplasm), no gene assigned.
- Chromate [extracellular space] ⇌ Chromate [periplasm]. Cromate transport via diffusion (extracellular to periplasm), encoded by WP_091190853.1.
- Guanine [extracellular space] ⇌ Guanine [periplasm]. Guanine transport via diffusion (extracellular to periplasm), encoded by WP_091190853.1.
- 4-Hydroxyphenylacetate [extracellular space] ⇌ 4-Hydroxyphenylacetate [periplasm]. 4-hydroxyphenylacetate transport via diffusion (extracellular to periplasm), encoded by WP_091184520.1.
- Oxalate [extracellular space] ⇌ Oxalate [periplasm]. Oxalate:Formate antiporter (extracellular to periplasm), encoded by WP_091190853.1.
- Protoheme [periplasm] → Protoheme [extracellular space]. Protoheme transport irreversible out via diffusion (periplasm to extracellular), no gene assigned.
- H+ [periplasm] + Salmochelin-S4-Fe-III [extracellular space] → H+ [cytosol] + Salmochelin-S4-Fe-III [periplasm]. Salmochelin S4 Fe III transport via ton system extracellular, no gene assigned.
- Toluene [extracellular space] ⇌ Toluene [periplasm]. Toluene  outer membrane porin transport, encoded by WP_091190853.1.
- Uridine [extracellular space] ⇌ Uridine [periplasm]. Uridine transport via diffusion (extracellular to periplasm), no gene assigned.

Genes: WP_091190853.1, WP_091184520.1